Organism: Panicum hallii
Source: MapMan bin assignment (PLAZA 5.0)

Uroporphyrinogen III decarboxylase (2):
Pahal.9G474500, Pahal.5G239300

Coproporphyrinogen III oxidase activities (3):
Pahal.3G354300, Pahal.6G069500, Pahal.7G287300

Protoporphyrinogen oxidase (1):
Pahal.5G404900

MapMan bin: Coenzyme metabolism > tetrapyrrol biosynthesis > protoporphyrin IX formation
Identifier: 7.12.4
Parent bin: Coenzyme metabolism > tetrapyrrol biosynthesis
Child terms with annotated genes: Coenzyme metabolism > tetrapyrrol biosynthesis > protoporphyrin IX formation > uroporphyrinogen III decarboxylase (2); Coenzyme metabolism > tetrapyrrol biosynthesis > protoporphyrin IX formation > coproporphyrinogen III oxidase activities (3); Coenzyme metabolism > tetrapyrrol biosynthesis > protoporphyrin IX formation > protoporphyrinogen IX oxidase (1)
